Organism: Methylorubrum extorquens AM1. Proteins placed by automatic annotation (unreviewed entries).

Sub-pathway: L-serine from 3-phospho-D-glycerate
Step 1 of 3: phosphoglycerate dehydrogenase (EC 1.1.1.95); 2-oxoglutarate reductase (EC 1.1.1.399). Genes: serA (MexAM1_META1p0105, C5APD6), serA (MexAM1_META1p0486, C5ATB7)
  (2R)-3-phosphoglycerate + NAD(+) = 3-phosphooxypyruvate + NADH + H(+) [RHEA:12641]
  (R)-2-hydroxyglutarate + NAD(+) = 2-oxoglutarate + NADH + H(+) [RHEA:49612]
Step 2 of 3: phosphoserine transaminase (EC 2.6.1.52). Genes: serC (MexAM1_META1p0485, C5ATB6)
  O-phospho-L-serine + 2-oxoglutarate = 3-phosphooxypyruvate + L-glutamate [RHEA:14329]
Step 3 of 3: phosphoserine phosphatase (EC 3.1.3.3). Genes: MexAM1_META1p2848 (C5AUJ1)
  O-phospho-L-serine + H2O = L-serine + phosphate [RHEA:21208]
  O-phospho-D-serine + H2O = D-serine + phosphate [RHEA:24873]

Pathway: L-serine biosynthesis (amino-acid biosynthesis) in Methylorubrum extorquens AM1.
